Pathway: water transport pathway
Species: Ictidomys tridecemlineatus
Database: Rat Genome Database Pathway Ontology annotations
Description: The pathways by which water flows into and out of the cell and into and out of sub-cellular compartments for multi-cellular organisms, mediated by members of the aquaporin family of water channels (WCP). The 13 members identified in mammals are grouped into three subfamilies: aquaporins, selective for water; aquaglyceroporins, permeable to both water and small molecules; superaquaporins, the sub-cellular aquaporins. WCPs belong to the superfamily of major intrinsic proteins (MIPs).
Identifier: PW:0000419
Parent terms: is a transport pathway
Evidence codes: ISO sequence orthology

Genes annotated directly (9):
- Aqp1 (aquaporin 1 (Colton blood group)): ISO PMID:19096774
- Aqp10 (aquaporin 10): ISO PMID:19096774
- Aqp2 (aquaporin 2): ISO PMID:19096774
- Aqp3 (aquaporin 3 (Gill blood group)): ISO PMID:19096774
- Aqp4 (aquaporin 4): ISO PMID:19096774
- Aqp5 (aquaporin 5): ISO PMID:19096774
- Aqp6 (aquaporin 6): ISO PMID:19096774
- Aqp7 (aquaporin 7): ISO PMID:19096774
- Aqp9 (aquaporin 9): ISO PMID:19096774
